Organism: Jiangella mangrovi. Proteins placed by automatic annotation (unreviewed entries).

Sub-pathway: 5-aminolevulinate from L-glutamyl-tRNA(Glu)
Step 1 of 2: glutamyl-tRNA reductase (EC 1.2.1.70). Genes: hemA (HD601_002578, A0A7W9GQJ1)
  (S)-4-amino-5-oxopentanoate + tRNA(Glu) + NADP(+) = L-glutamyl-tRNA(Glu) + NADPH + H(+) [RHEA:12344]
Step 2 of 2: glutamate-1-semialdehyde 2,1-aminomutase (EC 5.4.3.8). Genes: hemL (HD601_002587, A0A7W9GQ64)
  (S)-4-amino-5-oxopentanoate = 5-aminolevulinate [RHEA:14265]

Sub-pathway: coproporphyrinogen-III from 5-aminolevulinate
Step 1 of 4: porphobilinogen synthase (EC 4.2.1.24). Genes: HD601_002581 (A0A7W9LLC2)
  2 5-aminolevulinate = porphobilinogen + 2 H2O + H(+) [RHEA:24064]
Step 4 of 4: uroporphyrinogen decarboxylase (EC 4.1.1.37). Genes: hemE (HD601_005473, A0A7W9GW88)
  uroporphyrinogen III + 4 H(+) = coproporphyrinogen III + 4 CO2 [RHEA:19865]

Pathway: protoporphyrin-IX biosynthesis (porphyrin-containing compound metabolism) in Jiangella mangrovi.
